Cell cycle organisation > cell cycle control > regulation > regulatory factor (FBL17)
Olea europaea, MapMan bin assignment (PLAZA 5.0)

Identifier: 13.1.2.5
Parent bin: Cell cycle organisation > cell cycle control > regulation

Genes assigned to this bin (4):
Oeu009234.1, Oeu010137.1, Oeu025793.1, Oeu039511.1
